Organism: Stutzerimonas stutzeri A1501. Proteins placed by automatic annotation (unreviewed entries).

Sub-pathway: L-homocysteine from O-succinyl-L-homoserine
Step 1 of 1. Genes: metZ (PST_1785, A4VKG0)
  O-succinyl-L-homoserine + hydrogen sulfide = L-homocysteine + succinate [RHEA:27826]

Sub-pathway: L-homoserine from L-aspartate
Step 2 of 3: aspartate-semialdehyde dehydrogenase (EC 1.2.1.11). Genes: asd-1 (PST_1775, A4VKF0)
  L-aspartate 4-semialdehyde + phosphate + NADP(+) = 4-phospho-L-aspartate + NADPH + H(+) [RHEA:24284]
Step 3 of 3: homoserine dehydrogenase (EC 1.1.1.3). Genes: hom (PST_1198, A4VIU2)
  L-homoserine + NAD(+) = L-aspartate 4-semialdehyde + NADH + H(+) [RHEA:15757]

Sub-pathway: L-methionine from L-homocysteine (MetH route)
Step 1 of 1: methionine synthase (EC 2.1.1.13). Genes: metH (PST_2223, A4VLN1)
  (6S)-5-methyl-5,6,7,8-tetrahydrofolate + L-homocysteine = (6S)-5,6,7,8-tetrahydrofolate + L-methionine [RHEA:11172]

Pathway: L-methionine biosynthesis via de novo pathway (amino-acid biosynthesis) in Stutzerimonas stutzeri A1501.
